Fatty acid biosynthesis - Marinitoga piezophila
KEGG pathway mpz00061
Organism: Marinitoga piezophila (Prokaryotes > Bacteria > Thermotogota > Marinitoga)
Projected from a reference pathway through KEGG orthologs, so not all of it need apply to this organism.
Class: Metabolism > Lipid metabolism

Fatty acid biosynthesis, elongation (module M00083, complete in this genome)
1. Acetyl-[acyl-carrier protein] + Malonyl-[acyl-carrier protein] => Acetoacetyl-[acp]. Acetyl-[acyl-carrier protein] + Malonyl-[acyl-carrier protein] <=> Acetoacetyl-[acp] + CO2 + Acyl-carrier protein (R04355, EC 2.3.1.179). Catalysed by 3-oxoacyl-[acyl-carrier-protein] synthase II: Marpi_0043.
2. Acetoacetyl-[acp] <=> (3R)-3-Hydroxybutanoyl-[acyl-carrier protein]. (3R)-3-Hydroxybutanoyl-[acyl-carrier protein] + NADP+ <=> Acetoacetyl-[acp] + NADPH + H+ (R04533, EC 1.1.1.100). Catalysed by 3-oxoacyl-[acyl-carrier protein] reductase: Marpi_0484, Marpi_0090, Marpi_1864.
3. (3R)-3-Hydroxybutanoyl-[acyl-carrier protein] <=> But-2-enoyl-[acyl-carrier protein]. (3R)-3-Hydroxybutanoyl-[acyl-carrier protein] <=> But-2-enoyl-[acyl-carrier protein] + H2O (R04428, EC 4.2.1.59). Catalysed by 3-hydroxyacyl-[acyl-carrier-protein] dehydratase: Marpi_0045.
4. But-2-enoyl-[acyl-carrier protein] <=> Butyryl-[acp]. Butyryl-[acp] + NAD+ <=> But-2-enoyl-[acyl-carrier protein] + NADH + H+ (R04429, EC 1.3.1.9). Catalysed by enoyl-[acyl-carrier protein] reductase II: Marpi_0047.
5. Butyryl-[acp] + Malonyl-[acyl-carrier protein] => 3-Oxohexanoyl-[acp]. Butyryl-[acp] + Malonyl-[acyl-carrier protein] <=> 3-Oxohexanoyl-[acp] + CO2 + Acyl-carrier protein (R04952, EC 2.3.1.179). Catalysed by 3-oxoacyl-[acyl-carrier-protein] synthase II: Marpi_0043.
6. 3-Oxohexanoyl-[acp] <=> (3R)-3-Hydroxyhexanoyl-[acyl-carrier protein]. (3R)-3-Hydroxyhexanoyl-[acyl-carrier protein] + NADP+ <=> 3-Oxohexanoyl-[acp] + NADPH + H+ (R04953, EC 1.1.1.100). Catalysed by 3-oxoacyl-[acyl-carrier protein] reductase: Marpi_0484, Marpi_0090, Marpi_1864.
7. (3R)-3-Hydroxyhexanoyl-[acyl-carrier protein] <=> trans-Hex-2-enoyl-[acp]. (3R)-3-Hydroxyhexanoyl-[acyl-carrier protein] <=> trans-Hex-2-enoyl-[acp] + H2O (R04954, EC 4.2.1.59). Catalysed by 3-hydroxyacyl-[acyl-carrier-protein] dehydratase: Marpi_0045.
8. trans-Hex-2-enoyl-[acp] <=> Hexanoyl-[acp]. Hexanoyl-[acp] + NAD+ <=> trans-Hex-2-enoyl-[acp] + NADH + H+ (R04955, EC 1.3.1.9). Catalysed by enoyl-[acyl-carrier protein] reductase II: Marpi_0047.
9. Hexanoyl-[acp] + Malonyl-[acyl-carrier protein] => 3-Oxooctanoyl-[acp]. Hexanoyl-[acp] + Malonyl-[acyl-carrier protein] <=> 3-Oxooctanoyl-[acp] + CO2 + Acyl-carrier protein (R04957, EC 2.3.1.179). Catalysed by 3-oxoacyl-[acyl-carrier-protein] synthase II: Marpi_0043.
10. 3-Oxooctanoyl-[acp] <=> (3R)-3-Hydroxyoctanoyl-[acyl-carrier protein]. (3R)-3-Hydroxyoctanoyl-[acyl-carrier protein] + NADP+ <=> 3-Oxooctanoyl-[acp] + NADPH + H+ (R04536, EC 1.1.1.100). Catalysed by 3-oxoacyl-[acyl-carrier protein] reductase: Marpi_0484, Marpi_0090, Marpi_1864.
11. (3R)-3-Hydroxyoctanoyl-[acyl-carrier protein] <=> trans-Oct-2-enoyl-[acp]. (3R)-3-Hydroxyoctanoyl-[acyl-carrier protein] <=> trans-Oct-2-enoyl-[acp] + H2O (R04537, EC 4.2.1.59). Catalysed by 3-hydroxyacyl-[acyl-carrier-protein] dehydratase: Marpi_0045.
12. trans-Oct-2-enoyl-[acp] <=> Octanoyl-[acp]. Octanoyl-[acp] + NAD+ <=> trans-Oct-2-enoyl-[acp] + NADH + H+ (R04958, EC 1.3.1.9). Catalysed by enoyl-[acyl-carrier protein] reductase II: Marpi_0047.
13. Octanoyl-[acp] + Malonyl-[acyl-carrier protein] => 3-Oxodecanoyl-[acp]. Octanoyl-[acp] + Malonyl-[acyl-carrier protein] <=> 3-Oxodecanoyl-[acp] + CO2 + Acyl-carrier protein (R04960, EC 2.3.1.179). Catalysed by 3-oxoacyl-[acyl-carrier-protein] synthase II: Marpi_0043.
14. 3-Oxodecanoyl-[acp] <=> (3R)-3-Hydroxydecanoyl-[acyl-carrier protein]. (3R)-3-Hydroxydecanoyl-[acyl-carrier protein] + NADP+ <=> 3-Oxodecanoyl-[acp] + NADPH (R04534, EC 1.1.1.100). Catalysed by 3-oxoacyl-[acyl-carrier protein] reductase: Marpi_0484, Marpi_0090, Marpi_1864.
15. (3R)-3-Hydroxydecanoyl-[acyl-carrier protein] <=> trans-Dec-2-enoyl-[acp]. (3R)-3-Hydroxydecanoyl-[acyl-carrier protein] <=> trans-Dec-2-enoyl-[acp] + H2O (R04535, EC 4.2.1.59). Catalysed by 3-hydroxyacyl-[acyl-carrier-protein] dehydratase: Marpi_0045.
16. trans-Dec-2-enoyl-[acp] <=> Decanoyl-[acp]. Decanoyl-[acp] + NAD+ <=> trans-Dec-2-enoyl-[acp] + NADH + H+ (R04961, EC 1.3.1.9). Catalysed by enoyl-[acyl-carrier protein] reductase II: Marpi_0047.
17. Decanoyl-[acp] + Malonyl-[acyl-carrier protein] => 3-Oxododecanoyl-[acp]. Decanoyl-[acp] + Malonyl-[acyl-carrier protein] <=> 3-Oxododecanoyl-[acp] + CO2 + Acyl-carrier protein (R04963, EC 2.3.1.179). Catalysed by 3-oxoacyl-[acyl-carrier-protein] synthase II: Marpi_0043.
18. 3-Oxododecanoyl-[acp] <=> (3R)-3-Hydroxydodecanoyl-[acyl-carrier protein]. (3R)-3-Hydroxydodecanoyl-[acyl-carrier protein] + NADP+ <=> 3-Oxododecanoyl-[acp] + NADPH + H+ (R04964, EC 1.1.1.100). Catalysed by 3-oxoacyl-[acyl-carrier protein] reductase: Marpi_0484, Marpi_0090, Marpi_1864.
19. (3R)-3-Hydroxydodecanoyl-[acyl-carrier protein] <=> trans-Dodec-2-enoyl-[acp]. (3R)-3-Hydroxydodecanoyl-[acyl-carrier protein] <=> trans-Dodec-2-enoyl-[acp] + H2O (R04965, EC 4.2.1.59). Catalysed by 3-hydroxyacyl-[acyl-carrier-protein] dehydratase: Marpi_0045.
20. trans-Dodec-2-enoyl-[acp] <=> Dodecanoyl-[acyl-carrier protein]. Dodecanoyl-[acyl-carrier protein] + NAD+ <=> trans-Dodec-2-enoyl-[acp] + NADH + H+ (R04724, EC 1.3.1.9). Catalysed by enoyl-[acyl-carrier protein] reductase II: Marpi_0047.
21. Dodecanoyl-[acyl-carrier protein] + Malonyl-[acyl-carrier protein] => 3-Oxotetradecanoyl-[acp]. Dodecanoyl-[acyl-carrier protein] + Malonyl-[acyl-carrier protein] <=> 3-Oxotetradecanoyl-[acp] + CO2 + Acyl-carrier protein (R04726, EC 2.3.1.179). Catalysed by 3-oxoacyl-[acyl-carrier-protein] synthase II: Marpi_0043.
22. 3-Oxotetradecanoyl-[acp] <=> (3R)-3-Hydroxytetradecanoyl-[acyl-carrier protein]. (3R)-3-Hydroxytetradecanoyl-[acyl-carrier protein] + NADP+ <=> 3-Oxotetradecanoyl-[acp] + NADPH + H+ (R04566, EC 1.1.1.100). Catalysed by 3-oxoacyl-[acyl-carrier protein] reductase: Marpi_0484, Marpi_0090, Marpi_1864.
23. (3R)-3-Hydroxytetradecanoyl-[acyl-carrier protein] <=> trans-Tetradec-2-enoyl-[acp]. (3R)-3-Hydroxytetradecanoyl-[acyl-carrier protein] <=> trans-Tetradec-2-enoyl-[acp] + H2O (R04568, EC 4.2.1.59). Catalysed by 3-hydroxyacyl-[acyl-carrier-protein] dehydratase: Marpi_0045.
24. trans-Tetradec-2-enoyl-[acp] <=> Tetradecanoyl-[acp]. Tetradecanoyl-[acp] + NAD+ <=> trans-Tetradec-2-enoyl-[acp] + NADH + H+ (R04966, EC 1.3.1.9). Catalysed by enoyl-[acyl-carrier protein] reductase II: Marpi_0047.
25. Tetradecanoyl-[acp] + Malonyl-[acyl-carrier protein] => 3-Oxohexadecanoyl-[acp]. Tetradecanoyl-[acp] + Malonyl-[acyl-carrier protein] <=> 3-Oxohexadecanoyl-[acp] + CO2 + Acyl-carrier protein (R04968, EC 2.3.1.179). Catalysed by 3-oxoacyl-[acyl-carrier-protein] synthase II: Marpi_0043.
26. 3-Oxohexadecanoyl-[acp] <=> (3R)-3-Hydroxypalmitoyl-[acyl-carrier protein]. (3R)-3-Hydroxypalmitoyl-[acyl-carrier protein] + NADP+ <=> 3-Oxohexadecanoyl-[acp] + NADPH + H+ (R04543, EC 1.1.1.100). Catalysed by 3-oxoacyl-[acyl-carrier protein] reductase: Marpi_0484, Marpi_0090, Marpi_1864.
27. (3R)-3-Hydroxypalmitoyl-[acyl-carrier protein] <=> trans-Hexadec-2-enoyl-[acp]. (3R)-3-Hydroxypalmitoyl-[acyl-carrier protein] <=> trans-Hexadec-2-enoyl-[acp] + H2O (R04544, EC 4.2.1.59). Catalysed by 3-hydroxyacyl-[acyl-carrier-protein] dehydratase: Marpi_0045.
28. trans-Hexadec-2-enoyl-[acp] <=> Hexadecanoyl-[acp]. Hexadecanoyl-[acp] + NAD+ <=> trans-Hexadec-2-enoyl-[acp] + NADH + H+ (R04969, EC 1.3.1.9). Catalysed by enoyl-[acyl-carrier protein] reductase II: Marpi_0047.

Fatty acid biosynthesis, initiation (module M00082, partly present)
1. Acetyl-CoA <=> Malonyl-CoA. Reaction R00742. No gene is listed for this step.
2. Malonyl-CoA => Malonyl-[acyl-carrier protein]. Malonyl-CoA + Acyl-carrier protein <=> CoA + Malonyl-[acyl-carrier protein] (R01626, EC 2.3.1.39). Catalysed by [acyl-carrier-protein] S-malonyltransferase: Marpi_0048.
3. From the substrate of step 1: Acetyl-CoA => Acetyl-[acyl-carrier protein]. Reaction R01624. No gene is listed for this step.
4. Acetyl-[acyl-carrier protein] + Malonyl-[acyl-carrier protein] => Acetoacetyl-[acp]. Reaction R04355 (Marpi_0043), as in step 1 of module M00083.
* Alternative to steps 3-4: Acetyl-CoA + Malonyl-[acyl-carrier protein] => Acetoacetyl-[acp]. Acetyl-CoA + Malonyl-[acyl-carrier protein] <=> Acetoacetyl-[acp] + CoA + CO2 (R10707, EC 2.3.1.180). Catalysed by 3-oxoacyl-[acyl-carrier-protein] synthase III: Marpi_0046, Marpi_0895.

Further reactions
* Acyl-[acyl-carrier protein] + Malonyl-[acyl-carrier protein] => 3-Oxoacyl-[acyl-carrier protein]. Acyl-[acyl-carrier protein] + Malonyl-[acyl-carrier protein] <=> 3-Oxoacyl-[acyl-carrier protein] + CO2 + Acyl-carrier protein (R02768, EC 2.3.1.179). Catalysed by 3-oxoacyl-[acyl-carrier-protein] synthase II: Marpi_0043.
* 3-Oxoacyl-[acyl-carrier protein] <=> (3R)-3-Hydroxyacyl-[acyl-carrier protein]. (3R)-3-Hydroxyacyl-[acyl-carrier protein] + NADP+ <=> 3-Oxoacyl-[acyl-carrier protein] + NADPH + H+ (R02767, EC 1.1.1.100). Catalysed by 3-oxoacyl-[acyl-carrier protein] reductase: Marpi_0484, Marpi_0090, Marpi_1864.
* (3R)-3-Hydroxyacyl-[acyl-carrier protein] <=> trans-2,3-Dehydroacyl-[acyl-carrier protein]. (3R)-3-Hydroxyacyl-[acyl-carrier protein] <=> trans-2,3-Dehydroacyl-[acyl-carrier protein] + H2O (R10208, EC 4.2.1.59). Catalysed by 3-hydroxyacyl-[acyl-carrier-protein] dehydratase: Marpi_0045.
* trans-2,3-Dehydroacyl-[acyl-carrier protein] <=> Acyl-[acyl-carrier protein]. Acyl-[acyl-carrier protein] + NAD+ <=> trans-2,3-Dehydroacyl-[acyl-carrier protein] + NADH + H+ (R01403, EC 1.3.1.9). Catalysed by enoyl-[acyl-carrier protein] reductase II: Marpi_0047.
* Hexadecanoyl-[acp] + Malonyl-[acyl-carrier protein] => 3-Oxostearoyl-[acp]. Hexadecanoyl-[acp] + Malonyl-[acyl-carrier protein] <=> 3-Oxostearoyl-[acp] + Acyl-carrier protein + CO2 (R07762, EC 2.3.1.179). Catalysed by 3-oxoacyl-[acyl-carrier-protein] synthase II: Marpi_0043.
* 3-Oxostearoyl-[acp] <=> (3R)-3-Hydroxyoctadecanoyl-[acyl-carrier protein]. 3-Oxostearoyl-[acp] + NADPH + H+ <=> (3R)-3-Hydroxyoctadecanoyl-[acyl-carrier protein] + NADP+ (R07763, EC 1.1.1.100). Catalysed by 3-oxoacyl-[acyl-carrier protein] reductase: Marpi_0484, Marpi_0090, Marpi_1864.
* (3R)-3-Hydroxyoctadecanoyl-[acyl-carrier protein] <=> (2E)-Octadecenoyl-[acp]. (3R)-3-Hydroxyoctadecanoyl-[acyl-carrier protein] <=> (2E)-Octadecenoyl-[acp] + H2O (R07764, EC 2.3.1.-, 4.2.1.-). Catalysed by 3-hydroxyacyl-[acyl-carrier-protein] dehydratase: Marpi_0045.
* (2E)-Octadecenoyl-[acp] <=> Octadecanoyl-[acyl-carrier protein]. (2E)-Octadecenoyl-[acp] + NADH + H+ <=> Octadecanoyl-[acyl-carrier protein] + NAD+ (R07765, EC 1.3.1.9). Catalysed by enoyl-[acyl-carrier protein] reductase II: Marpi_0047.

Other genes on the map
* Marpi_0652: acyl carrier protein [K02078]
* Marpi_0753: acyl carrier protein [K02078]

Modules complete in this genome
* Fatty acid biosynthesis, elongation (M00083)
